Circadian entrainment - Macaca thibetana thibetana (Pere David's macaque)
KEGG pathway mthb04713
Organism: Macaca thibetana thibetana (Pere David's macaque) (Eukaryotes > Animals > Mammals > Primates)
Genes are placed on KEGG's reference pathway by orthology. The organism may not use every step.
Class: Organismal Systems > Environmental adaptation

Interactions and regulation (reference wiring, genes placed by orthology):
* Key: -> activation, -| inhibition, => induced expression, =| repressed expression, --- binding, -+- dissociation, ..> indirect effect, -/- lost interaction, ... state change.
* ITPR1/ITPR3 is linked to NOS1 and CALM2 group (CALM2, CALM3, CALML6, CALML4, CALM1, CALML5, CALML3, 126951481 [CALM], 126961592 [CALM]) via Calcium cation
* CALM2 group -> CAMK2B group (CAMK2B, CAMK2D, CAMK2A, CAMK2G)
* CAMK2B group -> NOS1 (phosphorylation)
* CAMK2B group -> MAPK1/MAPK3 (indirect effect)
* NOS1 is linked to MAPK1/MAPK3 and RASD1 via Nitric oxide
* RASD1 -> GNAI3 group (GNAI3, GNAI2, GNAI1, GNAO1, GNB1, GNB2, GNB3, GNB4, GNB5, GNG2, GNG3, GNG4, GNG5, GNG7, GNG8, GNG10, GNG11, GNG12, GNG14, GNG13, GNGT1, GNGT2, 126935723 [GNG5], 126951422 [GNG5], 126955333 [GNG5])
* GNAI3 group -> MAPK1/MAPK3 (indirect effect)
* MAPK1/MAPK3 -> RPS6KA5 (phosphorylation)
* RPS6KA5 -> CREB1 (phosphorylation)
* CREB1 => PER1/PER2/PER3; FOS
* RYR1/RYR2/RYR3 is linked to NOS1 and CALM2 group via Calcium cation
* L-Glutamate is linked to GRIA1 group (GRIA1, GRIA2, GRIA3, GRIA4) and GRIN1 group (GRIN1, GRIN2A, GRIN2B, GRIN2C, GRIN2D) (relation type not given)
* GRIN1 group is linked to NOS1 and CALM2 group via Calcium cation
* GRIN1 group -> CACNA1G/CACNA1H/CACNA1I (indirect effect)
* CACNA1G/CACNA1H/CACNA1I is linked to NOS1 and CALM2 group via Calcium cation
* GRIA1 group -> GRIN1 group (indirect effect)
* GRIN1 group -> CACNA1C/CACNA1D (indirect effect)
* CACNA1C/CACNA1D is linked to CALM2 group and NOS1 via Calcium cation
* NOS1 is linked to GUCY1A2 group (GUCY1A2, GUCY1A1, GUCY1B1, 126940428 [GUCY1B]) via Nitric oxide
* GUCY1A2 group is linked to PRKG1/PRKG2 via 3',5'-Cyclic GMP
* PRKG1/PRKG2 -> CREB1 (indirect effect)
* ADCYAP1 -> ADCYAP1R1
* ADCYAP1R1 -> GNB1 group (GNB1, GNB2, GNB3, GNB4, GNB5, GNG2, GNG3, GNG4, GNG5, GNG7, GNG8, GNG10, GNG11, GNG12, GNG14, GNG13, GNGT1, GNGT2, 126929358 [GNAS], 126929369 [GNAS], 126935723 [GNG5], 126951422 [GNG5], 126955333 [GNG5])
* GNB1 group -> ADCY1 group (ADCY1, ADCY2, ADCY3, ADCY4, ADCY5, ADCY6, ADCY7, ADCY8, ADCY9, ADCY10, 126953787 [ADCY10])
* ADCY1 group is linked to PRKACG/PRKACA/PRKACB via 3',5'-Cyclic AMP
* PRKACG/PRKACA/PRKACB -> CREB1 (phosphorylation)
* PRKACG/PRKACA/PRKACB -> RPS6KA5 (indirect effect)
* ADCYAP1R1 -> 126929358 [GNAS]/126929369 [GNAS]
* 126929358 [GNAS]/126929369 [GNAS] -> ADCY1 group
* 126929358 [GNAS]/126929369 [GNAS] -+- GNB2 group (GNB1, GNB2, GNB3, GNB4, GNB5, GNG2, GNG3, GNG4, GNG5, GNG7, GNG8, GNG10, GNG11, GNG12, GNG14, GNG13, GNGT1, GNGT2, 126935723 [GNG5], 126951422 [GNG5], 126955333 [GNG5])
* GNB2 group -> MAPK1/MAPK3 (indirect effect)
* RASD1 -| GNB2 group; PRKACG/PRKACA/PRKACB (indirect effect)
* Melatonin is linked to MTNR1B and MTNR1A (relation type not given)
* MTNR1B -> GNAI2 group (GNAI3, GNAI2, GNAI1, GNB1, GNB2, GNB3, GNB4, GNB5, GNG2, GNG3, GNG4, GNG5, GNG7, GNG8, GNG10, GNG11, GNG12, GNG14, GNG13, GNGT1, GNGT2, 126935723 [GNG5], 126951422 [GNG5], 126955333 [GNG5]); GNAQ group (GNAQ, GNB1, GNB2, GNB3, GNB4, GNB5, GNG2, GNG3, GNG4, GNG5, GNG7, GNG8, GNG10, GNG11, GNG12, GNG14, GNG13, GNGT1, GNGT2, 126935723 [GNG5], 126951422 [GNG5], 126955333 [GNG5])
* GNAI2 group -| ADCY1 group
* GNAQ group -> PLCB3 group (PLCB3, PLCB2, PLCB1, PLCB4)
* PLCB3 group is linked to PRKCA/PRKCB/PRKCG via Diacylglycerol
* MTNR1A -> GNAI2 group
* GNAI2 group -> KCNJ3 group (KCNJ3, KCNJ6, KCNJ9, KCNJ5)

Genes:
* CALM2 (126934255): calmodulin-2 [K02183]
* CALM3 (126943484): calmodulin-3 isoform X1 [K02183]
* 126951481: calmodulin-1-like [K02183]
* CALML6 (126952282): calmodulin-like protein 6 [K02183]
* CALML4 (126958173): LOW QUALITY PROTEIN: calmodulin-like protein 4 [K02183]
* CALM1 (126959699): calmodulin-1 isoform X1 [K02183]
* 126961592: calmodulin-1-like [K02183]
* CALML5 (126962311): calmodulin-like protein 5 [K02183]
* CALML3 (126962328): calmodulin-like protein 3 [K02183]
* PER2 (126933048): period circadian protein 2 [K02633]
* PRKCA (126938340): protein kinase C alpha type isoform X1 [K02677; EC 2.7.11.13]
* MTNR1A (126955237): melatonin receptor type 1A [K04285]
* MTNR1B (126936291): melatonin receptor type 1B [K04286]
* PRKACG (126937647): cAMP-dependent protein kinase catalytic subunit gamma [K04345; EC 2.7.11.11]
* PRKACA (126942437): cAMP-dependent protein kinase catalytic subunit alpha isoform X1 [K04345; EC 2.7.11.11]
* PRKACB (126963591): cAMP-dependent protein kinase catalytic subunit beta isoform X1 [K04345; EC 2.7.11.11]
* GNG12 (126939573): guanine nucleotide-binding protein G(I)/G(S)/G(O) subunit gamma-12 [K04347]
* GNG14 (126942836): guanine nucleotide-binding protein G(I)/G(S)/G(O) subunit gamma-12 [K04347]
* MAPK1 (126929669): mitogen-activated protein kinase 1 [K04371; EC 2.7.11.24]
* MAPK3 (126944456): mitogen-activated protein kinase 3 isoform X1 [K04371; EC 2.7.11.24]
* FOS (126959543): protein c-Fos [K04379]
* RPS6KA5 (126959645): ribosomal protein S6 kinase alpha-5 [K04445; EC 2.7.11.1]
* CAMK2B (126950160): calcium/calmodulin-dependent protein kinase (CaM kinase) II [K04515; EC 2.7.11.17]
* CAMK2D (126955622): calcium/calmodulin-dependent protein kinase (CaM kinase) II [K04515; EC 2.7.11.17]
* CAMK2A (126956598): calcium/calmodulin-dependent protein kinase (CaM kinase) II [K04515; EC 2.7.11.17]
* CAMK2G (126962427): calcium/calmodulin-dependent protein kinase (CaM kinase) II [K04515; EC 2.7.11.17]
* GNAO1 (126943869): guanine nucleotide-binding protein G(o) subunit alpha [K04534]
* GNB1 (126952008): guanine nucleotide-binding protein G(I)/G(S)/G(T) subunit beta-1 [K04536]
* GNB2 (126950415): guanine nucleotide-binding protein G(I)/G(S)/G(T) subunit beta-2 [K04537]
* GNB4 (126947562): guanine nucleotide-binding protein subunit beta-4 [K04538]
* GNB5 (126959042): guanine nucleotide-binding protein subunit beta-5 [K04539]
* GNG3 (126935530): guanine nucleotide-binding protein G(I)/G(S)/G(O) subunit gamma-3 [K04540]
* GNG4 (126942604): guanine nucleotide-binding protein G(I)/G(S)/G(O) subunit gamma-4 [K04541]
* 126935723: guanine nucleotide-binding protein G(I)/G(S)/G(O) subunit gamma-5 [K04542]
* 126951422: guanine nucleotide-binding protein G(I)/G(S)/G(O) subunit gamma-5 [K04542]
* 126955333: guanine nucleotide-binding protein G(I)/G(S)/G(O) subunit gamma-5 [K04542]
* GNG5 (126963646): guanine nucleotide-binding protein G(I)/G(S)/G(O) subunit gamma-5 [K04542]
* GNG7 (126942881): guanine nucleotide-binding protein G(I)/G(S)/G(O) subunit gamma-7 [K04543]
* GNG8 (126943523): guanine nucleotide-binding protein G(I)/G(S)/G(O) subunit gamma-8 [K04544]
* GNG10 (126937751): guanine nucleotide-binding protein G(I)/G(S)/G(O) subunit gamma-10 [K04545]
* GNG11 (126949943): guanine nucleotide-binding protein G(I)/G(S)/G(O) subunit gamma-11 [K04546]
* GNG13 (126944893): guanine nucleotide-binding protein G(I)/G(S)/G(O) subunit gamma-13 [K04547]
* GNGT1 (126949942): guanine nucleotide-binding protein G(T) subunit gamma-T1 [K04548]
* GNGT2 (126939894): guanine nucleotide-binding protein G(I)/G(S)/G(O) subunit gamma-T2 [K04549]
* ADCYAP1R1 (126950072): pituitary adenylate cyclase-activating polypeptide type I receptor [K04587]
* GNAI3 (126929846): guanine nucleotide-binding protein G(i) subunit alpha [K04630]
* GNAI2 (126948709): guanine nucleotide-binding protein G(i) subunit alpha [K04630]
* GNAI1 (126949885): guanine nucleotide-binding protein G(i) subunit alpha [K04630]
* 126929358: guanine nucleotide-binding protein G(s) subunit alpha [K04632]
* 126929369: guanine nucleotide-binding protein G(s) subunit alpha [K04632]
* GNAQ (126937577): guanine nucleotide-binding protein G(q) subunit alpha [K04634]
* CACNA1C (126930225): voltage-dependent calcium channel L type alpha-1C [K04850]
* CACNA1D (126948779): voltage-dependent calcium channel L type alpha-1D [K04851]
* CACNA1G (126939595): voltage-dependent calcium channel T type alpha-1G [K04854]
* CACNA1H (126944816): voltage-dependent calcium channel T type alpha-1H [K04855]
* CACNA1I (126963681): voltage-dependent calcium channel T type alpha-1I [K04856]
* ITPR1 (126947659): inositol 1,4,5-trisphosphate receptor type 1 isoform X1 [K04958]
* ITPR3 (126952707): inositol 1,4,5-trisphosphate receptor type 3 [K04960]
* RYR1 (126941959): ryanodine receptor 1 isoform X1 [K04961]
* RYR2 (126942683): ryanodine receptor 2 [K04962]
* RYR3 (126958870): ryanodine receptor 3 [K04963]
* KCNJ3 (126932833): potassium inwardly-rectifying channel subfamily J member 3 [K04997]
* KCNJ5 (126934965): potassium inwardly-rectifying channel subfamily J member 5 [K04999]
* KCNJ6 (126950710): potassium inwardly-rectifying channel subfamily J member 6 [K05000]
* KCNJ9 (126935820): potassium inwardly-rectifying channel subfamily J member 9 [K05002]
* GRIA1 (126956721): glutamate receptor 1 [K05197]
* GRIA2 (126954308): glutamate receptor 2 [K05198]
* GRIA3 (126946092): glutamate receptor 3 [K05199]
* GRIA4 (126936243): glutamate receptor 4 [K05200]
* GRIN1 (126936897): glutamate receptor ionotropic, NMDA 1 [K05208]
* GRIN2A (126944576): glutamate receptor ionotropic, NMDA 2A [K05209]
* GRIN2B (126930739): glutamate receptor ionotropic, NMDA 2B [K05210]
* GRIN2C (126939160): glutamate receptor ionotropic, NMDA 2C [K05211]
* GRIN2D (126943541): glutamate receptor ionotropic, NMDA 2D [K05212]
* ADCYAP1 (126941031): LOW QUALITY PROTEIN: pituitary adenylate cyclase-activating polypeptide [K05262]
* PLCB3 (126935554): 1-phosphatidylinositol 4,5-bisphosphate phosphodiesterase beta-3 [K05858; EC 3.1.4.11]
* PLCB2 (126959796): 1-phosphatidylinositol 4,5-bisphosphate phosphodiesterase beta-2 isoform X1 [K05858; EC 3.1.4.11]
* PLCB1 (126964414): 1-phosphatidylinositol 4,5-bisphosphate phosphodiesterase beta-1 isoform X1 [K05858; EC 3.1.4.11]
* PLCB4 (126964415): 1-phosphatidylinositol 4,5-bisphosphate phosphodiesterase beta-4 isoform X1 [K05858; EC 3.1.4.11]
* CREB1 (126933094): cyclic AMP-responsive element-binding protein 1 isoform X1 [K05870]
* PRKG1 (126963251): cGMP-dependent protein kinase 1 [K07376; EC 2.7.11.12]
* GNB3 (126930448): guanine nucleotide-binding protein G(I)/G(S)/G(T) subunit beta-3 [K07825]
* GNG2 (126958548): guanine nucleotide-binding protein G(I)/G(S)/G(O) subunit gamma-2 [K07826]
* RASD1 (126938816): RAS, dexamethasone-induced Ras-related protein 1 [K07843]
* ADCY1 (126950155): adenylate cyclase 1 [K08041; EC 4.6.1.1]
* ADCY2 (126956053): adenylate cyclase 2 [K08042; EC 4.6.1.1]
* ADCY3 (126933644): adenylate cyclase 3 [K08043; EC 4.6.1.1]
* ADCY4 (126958798): adenylate cyclase 4 [K08044; EC 4.6.1.1]
* ADCY5 (126949094): adenylate cyclase 5 [K08045; EC 4.6.1.1]
* ADCY6 (126930150): adenylate cyclase 6 [K08046; EC 4.6.1.1]
* ADCY7 (126944901): adenylate cyclase 7 [K08047; EC 4.6.1.1]
* ADCY8 (126961343): adenylate cyclase 8 [K08048; EC 4.6.1.1]
* ADCY9 (126944580): adenylate cyclase 9 [K08049; EC 4.6.1.1]
* ADCY10 (126941492): adenylate cyclase type 10 isoform X1 [K11265; EC 4.6.1.1]
* 126953787: adenylate cyclase type 10-like isoform X1 [K11265; EC 4.6.1.1]
* GUCY1A2 (126936202): guanylate cyclase soluble subunit alpha [K12318; EC 4.6.1.2]
* GUCY1A1 (126955073): guanylate cyclase soluble subunit alpha [K12318; EC 4.6.1.2]
* 126940428: guanylate cyclase soluble subunit beta [K12319; EC 4.6.1.2]
* GUCY1B1 (126955075): guanylate cyclase soluble subunit beta [K12319; EC 4.6.1.2]
* NOS1 (126930595): nitric-oxide synthase, brain [K13240; EC 1.14.13.39]
* PRKG2 (126954542): cGMP-dependent protein kinase 2 [K19477; EC 2.7.11.12]
* PRKCB (126944386): classical protein kinase C beta type [K19662; EC 2.7.11.13]
* PRKCG (126943319): classical protein kinase C gamma type [K19663; EC 2.7.11.13]
* PER1 (126939651): period circadian protein 1 [K21944]
* PER3 (126952425): period circadian protein 3 [K21945]
